Glycine biosynthesis in Xenorhabdus thuongxuanensis

Class: Amino-acid biosynthesis. Proteins placed by automatic annotation (unreviewed entries).

Sub-pathway: glycine from L-serine
Step 1 of 1: glycine hydroxymethyltransferase (EC 2.1.2.1). Genes: glyA (Xentx_01659, A0A1Q5U3K2)
  (6R)-5,10-methylene-5,6,7,8-tetrahydrofolate + glycine + H2O = (6S)-5,6,7,8-tetrahydrofolate + L-serine [RHEA:15481]
